MapMan bin: Phytohormone action > auxin > perception and signal transduction > transcriptional repressor (IAA/AUX)
Species: Oryza alta
Database: MapMan bin assignment (PLAZA 5.0)
Identifier: 11.2.2.2
Parent bin: Phytohormone action > auxin > perception and signal transduction

Genes assigned to this bin (61):
GWHGAZTO066164, GWHGAZTO076515, GWHGAZTO082111, GWHGAZTO093297, GWHGAZTO056711, GWHGAZTO033020, GWHGAZTO037095, GWHGAZTO052407, GWHGAZTO038912, GWHGAZTO017291, GWHGAZTO053510, GWHGAZTO025626, GWHGAZTO042324, GWHGAZTO085957, GWHGAZTO040845, GWHGAZTO004973, GWHGAZTO040480, GWHGAZTO072932, GWHGAZTO039502, GWHGAZTO076516, GWHGAZTO082048, GWHGAZTO085073, GWHGAZTO075570, GWHGAZTO052406, GWHGAZTO004369,
GWHGAZTO033405, GWHGAZTO010982, GWHGAZTO067614, GWHGAZTO082464, GWHGAZTO010983, GWHGAZTO054549, GWHGAZTO069014, GWHGAZTO035792, GWHGAZTO075567, GWHGAZTO020520, GWHGAZTO073055, GWHGAZTO046365, GWHGAZTO015761, GWHGAZTO002088, GWHGAZTO053616, GWHGAZTO045838, GWHGAZTO021439, GWHGAZTO063125, GWHGAZTO054035, GWHGAZTO007792, GWHGAZTO036139, GWHGAZTO067611, GWHGAZTO025628, GWHGAZTO089973, GWHGAZTO057299,
GWHGAZTO040967, GWHGAZTO027139, GWHGAZTO084729, GWHGAZTO033097, GWHGAZTO077015, GWHGAZTO098784, GWHGAZTO087596, GWHGAZTO063126, GWHGAZTO015759, GWHGAZTO026622, GWHGAZTO072161
